A KEGG organism pathway
Organism: Serratia quinivorans (Prokaryotes > Bacteria > Enterobacteria > Serratia)
Projected from a reference pathway through KEGG orthologs, so not all of it need apply to this organism.
Only part of this genome's gene assignments is listed here.

Reactions:
- 4-Methylbenzyl alcohol => p-Tolualdehyde. 4-Methylbenzyl alcohol + NAD+ <=> p-Tolualdehyde + NADH + H+ (R05282, EC 1.1.1.90). Catalysed by aryl-alcohol dehydrogenase: E4343_06360, E4343_10450.
- 2-Methylbenzyl alcohol => 2-Methylbenzaldehyde. 2-Methylbenzyl alcohol + NAD+ <=> 2-Methylbenzaldehyde + NADH + H+ (R05348, EC 1.1.1.90). Catalysed by aryl-alcohol dehydrogenase: E4343_06360, E4343_10450.
- 3-Methylbenzyl alcohol => 3-Methylbenzaldehyde. 3-Methylbenzyl alcohol + NAD+ <=> 3-Methylbenzaldehyde + NADH + H+ (R05347, EC 1.1.1.90). Catalysed by aryl-alcohol dehydrogenase: E4343_06360, E4343_10450.
- 4-Hydroxy-2-oxopentanoate => Pyruvate + Acetaldehyde. Acetaldehyde + Pyruvate <=> 4-Hydroxy-2-oxopentanoate (R00750, EC 4.1.3.39). Catalysed by 4-hydroxy 2-oxovalerate aldolase: dmpG (E4343_00890).
- Acetaldehyde <=> Acetyl-CoA. Acetaldehyde + CoA + NAD+ <=> Acetyl-CoA + NADH + H+ (R00228, EC 1.2.1.10). Catalysed by acetaldehyde dehydrogenase: E4343_00885.
- 2-Hydroxy-5-methyl-cis,cis-muconate <=> 2-Oxo-5-methyl-cis-muconate (R05389, EC 5.3.2.6). Catalysed by 4-oxalocrotonate tautomerase: E4343_06000, E4343_07655, E4343_17100.

Name of this pathway: Xylene degradation - Serratia quinivorans
KEGG pathway squ00622
Class: Metabolism > Xenobiotics biodegradation and metabolism
